L-histidine biosynthesis in Dyadobacter jiangsuensis

Class: Amino-acid biosynthesis. Proteins placed by automatic annotation (unreviewed entries).

Sub-pathway: L-histidine from 5-phospho-alpha-D-ribose 1-diphosphate
Step 1 of 9: ATP phosphoribosyltransferase (EC 2.4.2.17). Genes: hisG (CLV60_11496, A0A2P8FRC8)
  1-(5-phospho-beta-D-ribosyl)-ATP + diphosphate = 5-phospho-alpha-D-ribose 1-diphosphate + ATP [RHEA:18473]
Step 3 of 9: phosphoribosyl-AMP cyclohydrolase (EC 3.5.4.19); phosphoribosyl-ATP diphosphatase (EC 3.6.1.31). Genes: hisI (CLV60_102273, A0A2P8GF59)
  1-(5-phospho-beta-D-ribosyl)-5'-AMP + H2O = 1-(5-phospho-beta-D-ribosyl)-5-[(5-phospho-beta-D-ribosylamino)methylideneamino]imidazole-4-carboxamide [RHEA:20049]
  1-(5-phospho-beta-D-ribosyl)-ATP + H2O = 1-(5-phospho-beta-D-ribosyl)-5'-AMP + diphosphate + H(+) [RHEA:22828]
Step 4 of 9: 1-(5-phosphoribosyl)-5-[(5-phosphoribosylamino)methylideneamino]imidazole-4-carboxamide isomerase (EC 5.3.1.16). Genes: hisA (CLV60_102271, A0A2P8GF16)
  1-(5-phospho-beta-D-ribosyl)-5-[(5-phospho-beta-D-ribosylamino)methylideneamino]imidazole-4-carboxamide = 5-[(5-phospho-1-deoxy-D-ribulos-1-ylimino)methylamino]-1-(5-phospho-beta-D-ribosyl)imidazole-4-carboxamide [RHEA:15469]
Step 5 of 9: imidazole glycerol-phosphate synthase (EC 4.3.2.10). Genes: hisF (CLV60_102272, A0A2P8GEY9)
  5-[(5-phospho-1-deoxy-D-ribulos-1-ylimino)methylamino]-1-(5-phospho-beta-D-ribosyl)imidazole-4-carboxamide + L-glutamine = D-erythro-1-(imidazol-4-yl)glycerol 3-phosphate + 5-amino-1-(5-phospho-beta-D-ribosyl)imidazole-4-carboxamide + L-glutamate + H(+) [RHEA:24793]
Step 5 of 9: imidazole glycerol-phosphate synthase (EC 4.3.2.10); glutaminase (EC 3.5.1.2). Genes: hisH (CLV60_102270, A0A2P8GEZ1)
  5-[(5-phospho-1-deoxy-D-ribulos-1-ylimino)methylamino]-1-(5-phospho-beta-D-ribosyl)imidazole-4-carboxamide + L-glutamine = D-erythro-1-(imidazol-4-yl)glycerol 3-phosphate + 5-amino-1-(5-phospho-beta-D-ribosyl)imidazole-4-carboxamide + L-glutamate + H(+) [RHEA:24793]
  L-glutamine + H2O = L-glutamate + NH4(+) [RHEA:15889]
Step 6 of 9: imidazoleglycerol-phosphate dehydratase (EC 4.2.1.19); histidinol-phosphatase (EC 3.1.3.15). Genes: hisB (CLV60_109144, A0A2P8FY50)
  D-erythro-1-(imidazol-4-yl)glycerol 3-phosphate = 3-(imidazol-4-yl)-2-oxopropyl phosphate + H2O [RHEA:11040]
  L-histidinol phosphate + H2O = L-histidinol + phosphate [RHEA:14465]
Step 7 of 9: histidinol-phosphate transaminase (EC 2.6.1.9). Genes: hisC (CLV60_11492, A0A2P8FRI5)
  L-histidinol phosphate + 2-oxoglutarate = 3-(imidazol-4-yl)-2-oxopropyl phosphate + L-glutamate [RHEA:23744]
Step 9 of 9: histidinol dehydrogenase (EC 1.1.1.23). Genes: hisD (CLV60_11495, A0A2P8FRB6)
  L-histidinol + 2 NAD(+) + H2O = L-histidine + 2 NADH + 3 H(+) [RHEA:20641]
